Nicotinate and nicotinamide metabolism in Methanothermus fervidus DSM 2088
Subsystem of KBase model GCF_000166095.1, a genome-scale metabolic model of Methanothermus fervidus DSM 2088. It holds 11 reactions and 8 genes.
The model file names no subsystems; reactions are grouped by the subsystem or pathway that their identifiers have in BiGG, VMH, KEGG or MetaCyc, so a group may be only a fragment of its pathway.

1. Nicotinamide ribonucleotide phosphohydrolase (rxn01670_c0), EC 3.1.3.5
   H2O + Nicotinamide ribonucleotide → Phosphate + N-Ribosylnicotinamide  (cytosol)
   Genes: MFER_RS01715
   KEGG R02323

2. L-aspartate:NAD+ oxidoreductase (deaminating) (rxn05119_c0), EC 1.4.1.21
   NAD + L-Aspartate → NADH + 2 H+ + Iminoaspartate  (cytosol)
   Genes: MFER_RS00225
   KEGG R07410

3. glycerone phosphate:iminosuccinate alkyltransferase (cyclizing) (rxn02988_c0), EC 2.5.1.72
   Glycerone-phosphate + Iminoaspartate → 2 H2O + Phosphate + Quinolinate  (cytosol)
   Genes: nadA [MFER_RS03800]
   KEGG R04292

4. Nicotinate-nucleotide:pyrophosphate phosphoribosyltransferase (carboxylating) (rxn02402_c0), EC 2.4.2.19
   H+ + PRPP + Quinolinate → CO2 + PPi + Nicotinate ribonucleotide  (cytosol)
   Genes: nadC [MFER_RS03780]
   KEGG R03348

5. Nicotinate D-ribonucleotide phosphohydrolase (rxn02400_c0), EC 3.1.3.5
   H2O + Nicotinate ribonucleotide → Phosphate + Nicotinate D-ribonucleoside  (cytosol)
   Genes: MFER_RS01715
   KEGG R03346

6. Nicotinate D-ribonucleotide:diphosphate phosphoribosyltransferase (rxn01265_c0), EC 2.4.2.11
   PPi + Nicotinate ribonucleotide ⇌ PRPP + Niacin  (cytosol)
   Genes: MFER_RS00040
   KEGG R01724

7. Deamino-NAD+ nucleotidohydrolase (rxn02154_c0), EC 3.6.1.22, 3.6.1.9
   AMP + 2 H+ + Nicotinate ribonucleotide → H2O + Deamido-NAD  (cytosol)
   KEGG R03004

8. deamido-NAD+:ammonia ligase (AMP-forming) (rxn00138_c0), EC 6.3.1.5, 6.3.5.1
   ATP + NH3 + Deamido-NAD → NAD + PPi + AMP + 2 H+  (cytosol)
   Genes: MFER_RS03835
   KEGG R00189

9. ATP:nicotinamide-nucleotide adenylyltransferase (rxn00105_c0), EC 2.7.7.1, 2.7.7.18
   ATP + Nicotinamide ribonucleotide ⇌ NAD + PPi  (cytosol)
   Genes: MFER_RS06640
   KEGG R00137

10. L-aspartate:NADP+ oxidoreductase (deaminating) (rxn05117_c0), EC 1.4.1.21
   NADP + L-Aspartate → NADPH + 2 H+ + Iminoaspartate  (cytosol)
   Genes: MFER_RS00225
   KEGG R07407

11. ATP:NAD+ 2'-phosphotransferase (rxn00077_c0), EC 2.7.1.23
   ATP + NAD ⇌ NADP + ADP + H+  (cytosol)
   Genes: MFER_RS06185
   KEGG R00104